Urate degradation in Pseudogymnoascus destructans 20631-21

Class: Purine metabolism. Proteins placed by automatic annotation (unreviewed entries).

Sub-pathway: (S)-allantoin from urate
Step 1 of 3: factor independent urate hydroxylase (EC 1.7.3.3). Genes: GMDG_02120 (L8G103)
  urate + O2 + H2O = 5-hydroxyisourate + H2O2 [RHEA:21368]
